Organism: Capsicum annuum
Source: MapMan bin assignment (PLAZA 5.0)

Genes assigned to this bin (4):
CAN.G114.4, CAN.G114.3, CAN.G114.2, CAN.G4272.1

MapMan bin: Lipid metabolism > galactolipid and sulfolipid biosynthesis > galactolipid galactosyltransferase (SFR2)
Identifier: 5.3.4
Parent bin: Lipid metabolism > galactolipid and sulfolipid biosynthesis
